Organism: Barnesiella viscericola DSM 18177. Proteins placed by automatic annotation (unreviewed entries).

Member: lipid IVA 3-deoxy-D-manno-octulosonic acid transferase (EC 2.4.99.12). Genes: BARVI_10180 (W0EU15)
  lipid IVA (E. coli) + CMP-3-deoxy-beta-D-manno-octulosonate = alpha-Kdo-(2->6)-lipid IVA (E. coli) + CMP + H(+) [RHEA:28066]

Pathway: LPS core biosynthesis (bacterial outer membrane biogenesis) in Barnesiella viscericola DSM 18177.
